Tricarboxylic acid cycle in Pseudomonas brassicacearum

Class: Carbohydrate metabolism. Proteins placed by automatic annotation (unreviewed entries).

Sub-pathway: succinate from succinyl-CoA (ligase route)
Step 1 of 1: succinate--CoA ligase (ADP-forming) (EC 6.2.1.5); succinate--CoA ligase (GDP-forming) (EC 6.2.1.4). Genes: sucD (BK659_00575, A0A423HDN9), sucD (BK660_15405, A0A423I4N4), sucC (BK660_15400, A0A423I4R5), sucC (BK659_00580, A0A423JVE7)
  succinate + ATP + CoA = succinyl-CoA + ADP + phosphate [RHEA:17661]
  GTP + succinate + CoA = succinyl-CoA + GDP + phosphate [RHEA:22120]

Sub-pathway: fumarate from succinate (eukaryal route)
Step 1 of 1: succinate dehydrogenase (EC 1.3.5.1). Genes: BK659_00605 (A0A423HE34), BK660_15375 (A0A423I4V2)
  a quinone + succinate = fumarate + a quinol [RHEA:40523]

Sub-pathway: (S)-malate from fumarate
Step 1 of 1: fumarate hydratase (EC 4.2.1.2). Genes: fumC (BK659_20705, A0A423H3I9), fumC (BK660_06740, A0A423IC29)
  (S)-malate = fumarate + H2O [RHEA:12460]

Sub-pathway: oxaloacetate from (S)-malate (quinone route)
Step 1 of 1: malate dehydrogenase (quinone) (EC 1.1.5.4). Genes: mqo (BK659_12845, A0A423H7F6), mqo (BK659_09925, A0A423H7S9), mqo (BK660_21290, A0A423HZ44), mqo (BK660_02620, A0A423IGM6)
  (S)-malate + a quinone = a quinol + oxaloacetate [RHEA:46012]

Sub-pathway: isocitrate from oxaloacetate
Step 1 of 2: citrate synthase (unknown stereospecificity) (EC 2.3.3.16); citrate (Si)-synthase (EC 2.3.3.1). Genes: BK659_00620 (A0A423HDN7), BK660_15360 (A0A423I4N6)
  oxaloacetate + acetyl-CoA + H2O = citrate + CoA + H(+) [RHEA:16845]
Step 1 of 2: citrate synthase (unknown stereospecificity) (EC 2.3.3.16); citrate (Si)-synthase (EC 2.3.3.1); 2-methylcitrate synthase (EC 2.3.3.5). Genes: BK659_13320 (A0A423H5A9), BK660_16360 (A0A423I5B5)
  oxaloacetate + acetyl-CoA + H2O = citrate + CoA + H(+) [RHEA:16845]
  propanoyl-CoA + oxaloacetate + H2O = (2S,3S)-2-methylcitrate + CoA + H(+) [RHEA:23780]
Step 2 of 2: aconitate hydratase (EC 4.2.1.3). Genes: BK659_13660 (A0A423H5F6), BK660_16700 (A0A423I5B8)
  citrate = D-threo-isocitrate [RHEA:10336]
Step 2 of 2: aconitate hydratase (EC 4.2.1.3); 2-methylisocitrate dehydratase (EC 4.2.1.99). Genes: BK659_11860 (A0A423H6X1), BK660_24465 (A0A423HV45), BK660_00635 (A0A423IFI6)
  citrate = D-threo-isocitrate [RHEA:10336]
  (2S,3R)-3-hydroxybutane-1,2,3-tricarboxylate = 2-methyl-cis-aconitate + H2O [RHEA:17941]

Not placed at a step:
Other members. Genes: BK659_00610 (A0A423HDP4), BK660_15370 (A0A423I4U6)
